# Oxidative phosphorylation - Mycolicibacterium smegmatis MC2 155
KEGG pathway msm00190
Organism: Mycolicibacterium smegmatis MC2 155 (Prokaryotes > Bacteria > Actinomycetota > Mycolicibacterium)
Projected from a reference pathway through KEGG orthologs, so not all of it need apply to this organism.
Class: Metabolism > Energy metabolism

[Reactions]
* Succinate + Quinone => Fumarate + Hydroquinone. Quinone + Succinate <=> Hydroquinone + Fumarate (R02164, EC 1.3.5.1). Catalysed by succinate dehydrogenase flavoprotein subunit: MSMEG_0418, sdhA (MSMEG_1670), MSMEG_1693; succinate dehydrogenase iron-sulfur subunit: MSMEG_0417, sdhB (MSMEG_1669); succinate dehydrogenase cytochrome b subunit: sdhC (MSMEG_1672); succinate dehydrogenase membrane anchor subunit: MSMEG_1671.
* Ubiquinone + NADH + H+ => Ubiquinol + NAD+. Ubiquinone + NADH + H+ + 4 H+ <=> Ubiquinol + NAD+ + 4 H+ (R11945, EC 7.1.1.2). Catalysed by NADH-quinone oxidoreductase subunit A: nuoA (MSMEG_2063); NADH-quinone oxidoreductase subunit B: nuoB (MSMEG_2062); NADH-quinone oxidoreductase subunit D: nuoD (MSMEG_2060); NADH-quinone oxidoreductase subunit F: nuoF (MSMEG_2058); NADH-quinone oxidoreductase subunit G: nuoG (MSMEG_2057); NADH-quinone oxidoreductase subunit H: nuoH (MSMEG_2056); NADH-quinone oxidoreductase subunit I: nuoI (MSMEG_2055); NADH-quinone oxidoreductase subunit K: nuoK (MSMEG_2053); NADH-quinone oxidoreductase subunit L: nuoL (MSMEG_2052); NADH-quinone oxidoreductase subunit M: nuoM (MSMEG_2051); NADH-quinone oxidoreductase subunit N: nuoN (MSMEG_2050).

[Other genes on the map]
* MSMEG_0891
* MSMEG_2054
* MSMEG_2059
* MSMEG_2061
* ppk (MSMEG_2391): polyphosphate kinase [K00937; EC 2.7.4.1]
* cyoE (MSMEG_3105): heme o synthase [K02257; EC 2.5.1.141]
* MSMEG_3117
* MSMEG_3232
* MSMEG_3233
* MSMEG_3457
* MSMEG_3621
* MSMEG_4260
* MSMEG_4261
* MSMEG_4262
* MSMEG_4263
* MSMEG_4267
* MSMEG_4268
* MSMEG_4433
* ctaD (MSMEG_4437): cytochrome c oxidase subunit I [K02274; EC 7.1.1.9]
* atpC (MSMEG_4935): F-type H+-transporting ATPase subunit epsilon [K02114]
* atpD (MSMEG_4936): F-type H+/Na+-transporting ATPase subunit beta [K02112; EC 7.1.2.2, 7.2.2.1]
* atpG (MSMEG_4937): F-type H+-transporting ATPase subunit gamma [K02115]
* atpA (MSMEG_4938): F-type H+/Na+-transporting ATPase subunit alpha [K02111; EC 7.1.2.2, 7.2.2.1]
* MSMEG_4939
* MSMEG_4940
* atpE (MSMEG_4941): F-type H+-transporting ATPase subunit c [K02110]
* atpB (MSMEG_4942): F-type H+-transporting ATPase subunit a [K02108]
* MSMEG_5443
* MSMEG_5605
* MSMEG_5606
* ppa (MSMEG_6114): inorganic pyrophosphatase [K01507; EC 3.6.1.1]
* MSMEG_6818

[Modules complete in this genome]
* NADH:quinone oxidoreductase, prokaryotes (M00144)
* Succinate dehydrogenase, prokaryotes (M00149)
* Cytochrome c oxidase, prokaryotes (M00155)
* F-type ATPase, prokaryotes and chloroplasts (M00157)
